# FGA
Organism: Gallus gallus
Protein name: Fibrinogen alpha chain

Receptors in cell-cell communication lists:
- ITGA2B: listed by ConnectomeDB2025; inferred from the human pair; PMID 15031111, 23551977
- ITGA5: listed by ConnectomeDB2025; inferred from the human pair; PMID 11011154
- ITGAD: listed by ConnectomeDB2025; inferred from the human pair; PMID 11588042, 1671533
- ITGAV (Integrin alpha-V): listed by ConnectomeDB2025; inferred from the human pair; PMID 15031111
- ITGB1 (Integrin beta-1): listed by ConnectomeDB2025; inferred from the human pair; PMID 11011154
- ITGB2: listed by ConnectomeDB2025; inferred from the human pair; PMID 11588042, 1671533
- ITGB3: listed by ConnectomeDB2025; inferred from the human pair; PMID 10747940, 15031111, 23551977
- TLR4: listed by ConnectomeDB2025; inferred from the human pair; PMID 24661950